Phenylalanine, tyrosine and tryptophan biosynthesis - Capnocytophaga stomatis
KEGG pathway csto00400
Organism: Capnocytophaga stomatis (Prokaryotes > Bacteria > Bacteroidota > Capnocytophaga)
The steps and any description are KEGG's general ones. This genome's genes are matched to them by orthology.
Class: Metabolism > Amino acid metabolism

Shikimate pathway, phosphoenolpyruvate + erythrose-4P => chorismate (module M00022, partly present):
(1) Phosphoenolpyruvate + D-Erythrose 4-phosphate => 2-Dehydro-3-deoxy-D-arabino-heptonate 7-phosphate. Reaction R01826. No gene is listed for this step.
(2) 2-Dehydro-3-deoxy-D-arabino-heptonate 7-phosphate => 3-Dehydroquinate. 2-Dehydro-3-deoxy-D-arabino-heptonate 7-phosphate <=> 3-Dehydroquinate + Orthophosphate (R03083, EC 4.2.3.4). Catalysed by 3-dehydroquinate synthase: aroB (CGC58_00790).
(3) 3-Dehydroquinate <=> 3-Dehydroshikimate. 3-Dehydroquinate <=> 3-Dehydroshikimate + H2O (R03084, EC 4.2.1.10). Catalysed by 3-dehydroquinate dehydratase II: aroQ (CGC58_01195).
(4) 3-Dehydroshikimate <=> Shikimate. Reaction R02413. No gene is listed for this step.
(5) Shikimate => Shikimate 3-phosphate. ATP + Shikimate <=> ADP + Shikimate 3-phosphate (R02412, EC 2.7.1.71). Catalysed by shikimate kinase: CGC58_02460.
(6) Shikimate 3-phosphate <=> 5-O-(1-Carboxyvinyl)-3-phosphoshikimate. Phosphoenolpyruvate + Shikimate 3-phosphate <=> Orthophosphate + 5-O-(1-Carboxyvinyl)-3-phosphoshikimate (R03460, EC 2.5.1.19). Catalysed by 3-phosphoshikimate 1-carboxyvinyltransferase: CGC58_04370.
(7) 5-O-(1-Carboxyvinyl)-3-phosphoshikimate => Chorismate. 5-O-(1-Carboxyvinyl)-3-phosphoshikimate <=> Chorismate + Orthophosphate (R01714, EC 4.2.3.5). Catalysed by chorismate synthase: CGC58_12365.

Phenylalanine biosynthesis, chorismate => phenylpyruvate => phenylalanine (module M00024, partly present):
(1) Chorismate <=> Prephenate (R01715, EC 5.4.99.5). Catalysed by chorismate mutase: CGC58_03510.
(2) Prephenate => Phenylpyruvate. Prephenate <=> Phenylpyruvate + H2O + CO2 (R01373, EC 4.2.1.51). Catalysed by prephenate dehydratase: CGC58_03500.
(3) Phenylpyruvate <=> L-Phenylalanine. L-Phenylalanine + 2-Oxoglutarate <=> Phenylpyruvate + L-Glutamate (R00694, EC 2.6.1.1). Catalysed by aspartate aminotransferase: CGC58_02755, CGC58_00150.

Tyrosine biosynthesis, chorismate => HPP => tyrosine (module M00025, partly present):
(1) Chorismate <=> Prephenate. Reaction R01715 (CGC58_03510), as in step 1 of module M00024.
(2) Prephenate <=> 3-(4-Hydroxyphenyl)pyruvate. Prephenate + NAD+ <=> 3-(4-Hydroxyphenyl)pyruvate + CO2 + NADH + H+ (R01728, EC 1.3.1.12). Catalysed by prephenate dehydrogenase: CGC58_03505.
(3) 3-(4-Hydroxyphenyl)pyruvate <=> L-Tyrosine. L-Tyrosine + 2-Oxoglutarate <=> 3-(4-Hydroxyphenyl)pyruvate + L-Glutamate (R00734, EC 2.6.1.1). Catalysed by aspartate aminotransferase: CGC58_02755, CGC58_00150.

Further reactions:
- Chorismate => Anthranilate. Chorismate + Ammonia <=> Anthranilate + Pyruvate + H2O (R00985, EC 4.1.3.27). Catalysed by anthranilate synthase component II: CGC58_03620.
- Chorismate => Anthranilate. Chorismate + L-Glutamine <=> Anthranilate + Pyruvate + L-Glutamate (R00986, EC 4.1.3.27). Catalysed by anthranilate synthase component II: CGC58_03620.
- Indoleglycerol phosphate <=> L-Tryptophan. L-Serine + Indoleglycerol phosphate <=> L-Tryptophan + D-Glyceraldehyde 3-phosphate + H2O (R02722, EC 4.2.1.20). Catalysed by tryptophan synthase beta chain: trpB (CGC58_01925).
- L-Arogenate => L-Phenylalanine. L-Arogenate <=> L-Phenylalanine + H2O + CO2 (R00691, EC 4.2.1.51). Catalysed by prephenate dehydratase: CGC58_03500.
- Indoleglycerol phosphate <=> Indole. Indoleglycerol phosphate <=> Indole + D-Glyceraldehyde 3-phosphate (R02340, EC 4.2.1.20). Catalysed by tryptophan synthase beta chain: trpB.
- Indole => L-Tryptophan. L-Serine + Indole <=> L-Tryptophan + H2O (R00674, EC 4.2.1.20). Catalysed by tryptophan synthase beta chain: trpB.
